Organism: Pseudoclostridium thermosuccinogenes DSM 5807, genome GCF_002896855.1 (Clostridia); 11 of 21 orthologous groups of one pathway present.

- TufA, Translation elongation factor EF-Tu, a GTPase (COG0050): CDO33_RS15610 (WP_103080995.1, 400 aa)
- Pth, Peptidyl-tRNA hydrolase (COG0193; EC 3.1.1.29): CDO33_RS00275 (WP_103082037.1, 189 aa)
- PrfA, Protein chain release factor RF1 (COG0216): CDO33_RS19305 (WP_103080453.1, 360 aa)
- Efp, Translation elongation factor P (EF-P)/translation initiation factor 5A (eIF-5A) (COG0231): CDO33_RS06760 (WP_103080568.1, 185 aa)
- Tsf, Translation elongation factor EF-Ts (COG0264): CDO33_RS05935 (WP_103080216.1, 215 aa)
- InfC, Translation initiation factor IF-3 (COG0290): CDO33_RS04430 (WP_242973392.1, 164 aa)
- InfA, Translation initiation factor IF-1 (COG0361): CDO33_RS17780 (WP_103082551.1, 72 aa)
- FusA, Translation elongation factor EF-G, a GTPase (COG0480): CDO33_RS02225 (WP_103082777.1, 888 aa), CDO33_RS03370 (WP_103082968.1, 696 aa), CDO33_RS15615 (WP_103080996.1, 692 aa)
- InfB, Translation initiation factor IF-2, a GTPase (COG0532): CDO33_RS06005 (WP_103080228.1, 1147 aa)
- PrfB, Protein chain release factor PrfB (COG1186): CDO33_RS14715 (WP_103081622.1, 372 aa)
- PrfC, Peptide chain release factor RF-3 (COG4108): CDO33_RS16195 (WP_103079685.1, 535 aa)
Not found in this genome: SUI1 (COG0023), SUI2 (COG1093), GCD2 (COG1184), eRF1 (COG1503), GCD7 (COG1601), TIF6 (COG1976), EFB1 (COG2092), SelB (COG3276), TEF1 (COG5256), GCD11 (COG5257)

Pathway or system: Translation factors.
